A KEGG organism pathway
Organism: Peribacillus butanolivorans (Prokaryotes > Bacteria > Bacilli > Peribacillus)
The steps and any description are KEGG's general ones. This genome's genes are matched to them by orthology.

Genes
* DTO10_08895: CoA transferase [K01796; EC 5.1.99.4]
* DTO10_04790: long-chain fatty acid--CoA ligase [K01897; EC 6.2.1.3]
* DTO10_18355: fatty acid--CoA ligase family protein [K01897; EC 6.2.1.3]
* DTO10_19390: long-chain fatty acid--CoA ligase [K01897; EC 6.2.1.3]
* DTO10_22160: long-chain fatty acid--CoA ligase [K01897; EC 6.2.1.3]
* DTO10_24225: long-chain fatty acid--CoA ligase [K01897; EC 6.2.1.3]
* DTO10_24930: long-chain fatty acid--CoA ligase [K01897; EC 6.2.1.3]
* DTO10_05035: NADP-dependent isocitrate dehydrogenase [K00031; EC 1.1.1.42]
* DTO10_24590: hydroxymethylglutaryl-CoA lyase [K01640; EC 4.1.3.4]
* DTO10_25755: hydroxymethylglutaryl-CoA lyase [K01640; EC 4.1.3.4]
* DTO10_01795: catalase [K03781; EC 1.11.1.6]
* DTO10_09040: catalase [K03781; EC 1.11.1.6]
* DTO10_10120: catalase [K03781; EC 1.11.1.6]
* DTO10_17880: catalase [K03781; EC 1.11.1.6]
* DTO10_17660: hypothetical protein [K04565; EC 1.15.1.1]
* DTO10_02570: superoxide dismutase [K04564; EC 1.15.1.1]
* DTO10_03335: superoxide dismutase [K04564; EC 1.15.1.1]

Name of this pathway: Peroxisome - Peribacillus butanolivorans
KEGG pathway pbut04146
Class: Cellular Processes > Transport and catabolism

Peroxisomes are essential organelles that play a key role in redox signalling and lipid homeostasis. They contribute to many crucial metabolic processes such as fatty acid oxidation, biosynthesis of ether lipids and free radical detoxification. The biogenesis of peroxisomes starts with the early peroxins PEX3, PEX16 and PEX19 and proceeds via several steps. The import of membrane proteins into peroxisomes needs PEX19 for recognition, targeting and insertion via docking at PEX3. Matrix proteins in the cytosol are recognized by peroxisomal targeting signals (PTS) and transported to the docking complex at the peroxisomal membrane. Peroxisomes' deficiencies lead to severe and often fatal inherited peroxisomal disorders (PD). PDs are usually classified in two groups. The first group is disorders of peroxisome biogenesis which include Zellweger syndrome, and the second group is single peroxisomal enzyme deficiencies.
